Gluconeogenesis in Brevundimonas naejangsanensis

Class: Carbohydrate biosynthesis. Proteins placed by automatic annotation (unreviewed entries).

Member: phosphoenolpyruvate carboxykinase (GTP) (EC 4.1.1.32). Genes: pckG (DA69_02550, A0A172Y3D8), pckG (D8I30_10305, A0A494RPM9)
  oxaloacetate + GTP = phosphoenolpyruvate + GDP + CO2 [RHEA:10388]
Member: pyruvate, water dikinase (EC 2.7.9.2). Genes: D8I30_13165 (A0A494RI16)
  pyruvate + ATP + H2O = phosphoenolpyruvate + AMP + phosphate + 2 H(+) [RHEA:11364]
Member: glucose-6-phosphate isomerase (EC 5.3.1.9). Genes: pgi (DA69_11820, A0A172Y830), pgi (D8I30_04835, A0A494RKU6)
  alpha-D-glucose 6-phosphate = beta-D-fructose 6-phosphate [RHEA:11816]
Member: triose-phosphate isomerase (EC 5.3.1.1). Genes: tpiA (DA69_04005, A0A172Y451), tpiA (D8I30_13445, A0A494RRA6)
  D-glyceraldehyde 3-phosphate = dihydroxyacetone phosphate [RHEA:18585]
